Thiamine metabolism in Clostridiales incertae sedis nov ERR2221277
Subsystem of AGORA2 Clostridiales incertae sedis nov ERR2221277, a genome-scale metabolic model of Clostridiales incertae sedis nov ERR2221277, version 2.01. It holds 7 reactions and 5 genes.

1. 4-amino-2-methyl-5-phosphomethylpyrimidine synthetase
   5-amino-1-(5-phospho-D-ribosyl)imidazole + Water + Nicotinamide adenine dinucleotide → 4-Amino-2-methyl-5-phosphomethylpyrimidine + 2 Formate + 3 proton + Nicotinamide adenine dinucleotide - reduced  (cytosol)
   Genes: Clostridiales_incertae_sedis_nov_ERR2221277.RAST.CDS.2135

2. phosphomethylpyrimidine kinase, EC 2.7.4.7
   4-Amino-2-methyl-5-phosphomethylpyrimidine + ATP → 2-Methyl-4-amino-5-hydroxymethylpyrimidine diphosphate + ADP  (cytosol)
   Genes: Clostridiales_incertae_sedis_nov_ERR2221277.RAST.CDS.654

3. thiamine-phosphate diphosphorylase, EC 2.5.1.3
   2-Methyl-4-amino-5-hydroxymethylpyrimidine diphosphate + 4-Methyl-5-(2-phosphoethyl)-thiazole + proton → Diphosphate + Thiamin monophosphate  (cytosol)
   Genes: Clostridiales_incertae_sedis_nov_ERR2221277.RAST.CDS.652

4. 4-amino-2-methyl-5-phosphomethylpyrimidine synthetase
   5-amino-1-(5-phospho-D-ribosyl)imidazole + S-Adenosyl-L-methionine → 4-Amino-2-methyl-5-phosphomethylpyrimidine + carbon monoxide + 5-Deoxyadenosine + Formate + 2 proton + L-methionine  (cytosol)
   Genes: Clostridiales_incertae_sedis_nov_ERR2221277.RAST.CDS.2135

5. hydroxyethylthiazole kinase, EC 2.7.1.50
   4-Methyl-5-(2-hydroxyethyl)-thiazole + ATP → 4-Methyl-5-(2-phosphoethyl)-thiazole + ADP + proton  (cytosol)
   Genes: Clostridiales_incertae_sedis_nov_ERR2221277.RAST.CDS.651

6. hydroxymethylpyrimidine kinase (ATP), EC 2.7.1.49
   4-Amino-5-hydroxymethyl-2-methylpyrimidine + ATP → 4-Amino-2-methyl-5-phosphomethylpyrimidine + ADP + proton  (cytosol)
   Genes: Clostridiales_incertae_sedis_nov_ERR2221277.RAST.CDS.654

7. Thiamin Pyrophosphokinase (Ec 2.7.6.2)
   ATP + Thiamin → AMP + proton + Thiamine diphosphate  (cytosol)
   Genes: Clostridiales_incertae_sedis_nov_ERR2221277.RAST.CDS.1797

Genes: Clostridiales_incertae_sedis_nov_ERR2221277.RAST.CDS.2135, Clostridiales_incertae_sedis_nov_ERR2221277.RAST.CDS.651, Clostridiales_incertae_sedis_nov_ERR2221277.RAST.CDS.654, Clostridiales_incertae_sedis_nov_ERR2221277.RAST.CDS.1797, Clostridiales_incertae_sedis_nov_ERR2221277.RAST.CDS.652